# Lysine biosynthesis - Francisella frigiditurris
KEGG pathway frc00300
Organism: Francisella frigiditurris (Prokaryotes > Bacteria > other Gammaproteobacteria > Francisella)
Genes are placed on KEGG's reference pathway by orthology. The organism may not use every step.
Class: Metabolism > Amino acid metabolism

Lysine biosynthesis, succinyl-DAP pathway, aspartate => lysine (module M00016, partly present)
(1) L-Aspartate => 4-Phospho-L-aspartate. ATP + L-Aspartate <=> ADP + 4-Phospho-L-aspartate (R00480, EC 2.7.2.4). Catalysed by aspartate kinase: KX01_1634; bifunctional aspartokinase / homoserine dehydrogenase 1: KX01_224.
(2) 4-Phospho-L-aspartate => L-Aspartate 4-semialdehyde. L-Aspartate 4-semialdehyde + Orthophosphate + NADP+ <=> 4-Phospho-L-aspartate + NADPH + H+ (R02291, EC 1.2.1.11). Catalysed by aspartate-semialdehyde dehydrogenase: asd (KX01_226).
(3) L-Aspartate 4-semialdehyde => (2S,4S)-4-Hydroxy-2,3,4,5-tetrahydrodipicolinate. L-Aspartate 4-semialdehyde + Pyruvate <=> (2S,4S)-4-Hydroxy-2,3,4,5-tetrahydrodipicolinate + H2O (R10147, EC 4.3.3.7). Catalysed by 4-hydroxy-tetrahydrodipicolinate synthase: dapA (KX01_1632).
(4) (2S,4S)-4-Hydroxy-2,3,4,5-tetrahydrodipicolinate => 2,3,4,5-Tetrahydrodipicolinate. 2,3,4,5-Tetrahydrodipicolinate + NAD+ + H2O <=> (2S,4S)-4-Hydroxy-2,3,4,5-tetrahydrodipicolinate + NADH + H+ (R04198, EC 1.17.1.8). Catalysed by 4-hydroxy-tetrahydrodipicolinate reductase: KX01_1633. Alternatively: 2,3,4,5-Tetrahydrodipicolinate + NADP+ + H2O <=> (2S,4S)-4-Hydroxy-2,3,4,5-tetrahydrodipicolinate + NADPH + H+ (R04199, EC 1.17.1.8). Catalysed by 4-hydroxy-tetrahydrodipicolinate reductase: KX01_1633.
(5) 2,3,4,5-Tetrahydrodipicolinate => N-Succinyl-2-L-amino-6-oxoheptanedioate. Succinyl-CoA + 2,3,4,5-Tetrahydrodipicolinate + H2O <=> CoA + N-Succinyl-2-L-amino-6-oxoheptanedioate (R04365, EC 2.3.1.117). Catalysed by 2,3,4,5-tetrahydropyridine-2,6-dicarboxylate N-succinyltransferase: KX01_1631.
(6) N-Succinyl-2-L-amino-6-oxoheptanedioate <=> N-Succinyl-LL-2,6-diaminoheptanedioate. Reaction R04475. No gene is listed for this step.
(7) N-Succinyl-LL-2,6-diaminoheptanedioate => LL-2,6-Diaminoheptanedioate. Reaction R02734. No gene is listed for this step.
(8) LL-2,6-Diaminoheptanedioate <=> meso-2,6-Diaminoheptanedioate. Reaction R02735. No gene is listed for this step.
(9) meso-2,6-Diaminoheptanedioate => L-Lysine. meso-2,6-Diaminoheptanedioate <=> L-Lysine + CO2 (R00451, EC 4.1.1.20). Catalysed by diaminopimelate decarboxylase: KX01_1630, lysA (KX01_567), KX01_934.

Further reactions
meso-2,6-Diaminoheptanedioate => UDP-N-acetylmuramoyl-L-alanyl-gamma-D-glutamyl-meso-2,6-diaminopimelate. ATP + UDP-N-acetylmuramoyl-L-alanyl-D-glutamate + meso-2,6-Diaminoheptanedioate <=> ADP + Orthophosphate + UDP-N-acetylmuramoyl-L-alanyl-gamma-D-glutamyl-meso-2,6-diaminopimelate (R02788, EC 6.3.2.13). Catalysed by UDP-N-acetylmuramoyl-L-alanyl-D-glutamate--2,6-diaminopimelate ligase: murE (KX01_998).
UDP-N-acetylmuramoyl-L-alanyl-gamma-D-glutamyl-meso-2,6-diaminopimelate => UDP-N-acetylmuramoyl-L-alanyl-D-glutamyl-6-carboxy-L-lysyl-D-alanyl-D-alanine. ATP + UDP-N-acetylmuramoyl-L-alanyl-gamma-D-glutamyl-meso-2,6-diaminopimelate + D-Alanyl-D-alanine <=> ADP + Orthophosphate + UDP-N-acetylmuramoyl-L-alanyl-D-glutamyl-6-carboxy-L-lysyl-D-alanyl-D-alanine (R04617, EC 6.3.2.10). Catalysed by UDP-N-acetylmuramoyl-tripeptide--D-alanyl-D-alanine ligase: murF (KX01_999).
L-Homoserine <=> L-Aspartate 4-semialdehyde. L-Homoserine + NAD+ <=> L-Aspartate 4-semialdehyde + NADH + H+ (R01773, EC 1.1.1.3). Catalysed by bifunctional aspartokinase / homoserine dehydrogenase 1: KX01_224.
L-Homoserine <=> L-Aspartate 4-semialdehyde. L-Homoserine + NADP+ <=> L-Aspartate 4-semialdehyde + NADPH + H+ (R01775, EC 1.1.1.3). Catalysed by bifunctional aspartokinase / homoserine dehydrogenase 1: KX01_224.
